# Galactose metabolism - Vibrio tarriae
KEGG pathway vti00052
Organism: Vibrio tarriae (Prokaryotes > Bacteria > other Gammaproteobacteria > Vibrio)
Derived from the reference map by orthology, which does not show that the pathway is active here.
Only part of this genome's gene assignments is listed here.
Class: Metabolism > Carbohydrate metabolism

Galactose degradation, Leloir pathway, galactose => alpha-D-glucose-1P (module M00632, complete in this genome):
1. D-Galactose <=> alpha-D-Galactose (R10619, EC 5.1.3.3). Catalysed by aldose 1-epimerase: galM (CEQ48_11120).
2. alpha-D-Galactose => alpha-D-Galactose 1-phosphate. ATP + alpha-D-Galactose <=> ADP + alpha-D-Galactose 1-phosphate (R01092, EC 2.7.1.6). Catalysed by galactokinase: CEQ48_11115.
3. alpha-D-Galactose 1-phosphate + UDP-glucose <=> UDP-alpha-D-galactose + D-Glucose 1-phosphate. UDP-glucose + alpha-D-Galactose 1-phosphate <=> D-Glucose 1-phosphate + UDP-alpha-D-galactose (R00955, EC 2.7.7.12). Catalysed by UDPglucose--hexose-1-phosphate uridylyltransferase: galT (CEQ48_01565), CEQ48_11110.
4. UDP-alpha-D-galactose <=> UDP-glucose. UDP-glucose <=> UDP-alpha-D-galactose (R00291, EC 5.1.3.2). Catalysed by UDP-glucose 4-epimerase: galE (CEQ48_04555).

Further reactions:
* D-Tagatose 6-phosphate <=> D-Tagatose 1,6-bisphosphate. D-Tagatose 6-phosphate + ATP <=> D-Tagatose 1,6-bisphosphate + ADP (R03236, EC 2.7.1.11). Catalysed by 6-phosphofructokinase 1: pfkA (CEQ48_05600).
* D-Tagatose 1,6-bisphosphate <=> Glycerone phosphate + D-Glyceraldehyde 3-phosphate (R01069, EC 4.1.2.40). Catalysed by tagatose 1,6-diphosphate aldolase GatY/KbaY: CEQ48_13380; D-tagatose-1,6-bisphosphate aldolase subunit GatZ/KbaZ: CEQ48_13415.
* D-Tagatose 6-phosphate <=> D-Tagatose 1,6-bisphosphate. CTP + D-Tagatose 6-phosphate <=> CDP + D-Tagatose 1,6-bisphosphate (R03237, EC 2.7.1.11). Catalysed by 6-phosphofructokinase 1: pfkA.
* D-Tagatose 6-phosphate <=> D-Tagatose 1,6-bisphosphate. UTP + D-Tagatose 6-phosphate <=> UDP + D-Tagatose 1,6-bisphosphate (R03238, EC 2.7.1.11). Catalysed by 6-phosphofructokinase 1: pfkA.
* D-Tagatose 6-phosphate <=> D-Tagatose 1,6-bisphosphate. ITP + D-Tagatose 6-phosphate <=> IDP + D-Tagatose 1,6-bisphosphate (R03239, EC 2.7.1.11). Catalysed by 6-phosphofructokinase 1: pfkA.
* Lactose => alpha-D-Glucose + D-Galactose. Lactose + H2O <=> alpha-D-Glucose + D-Galactose (R01678, EC 3.2.1.23). Catalysed by beta-galactosidase: lacZ (CEQ48_07325).
* Galactan => D-Galactose. Galactan + H2O <=> D-Galactose + Galactan (R01105, EC 3.2.1.23). Catalysed by beta-galactosidase: lacZ.
* alpha-D-Galactosyl-(1->3)-1D-myo-inositol <=> D-Galactose + myo-Inositol. alpha-D-Galactosyl-(1->3)-1D-myo-inositol + H2O <=> myo-Inositol + D-Galactose (R01194, EC 3.2.1.22). Catalysed by alpha-galactosidase: CEQ48_10615.
* Raffinose => Sucrose. Raffinose + H2O <=> D-Galactose + Sucrose (R01103, EC 3.2.1.22). Catalysed by alpha-galactosidase: CEQ48_10615.
* Sucrose => D-Glucose + D-Fructose. Sucrose + H2O <=> D-Fructose + D-Glucose (R00801, EC 3.2.1.26). Catalysed by beta-fructofuranosidase: CEQ48_05060.
* Raffinose => Melibiose. Raffinose + H2O <=> Melibiose + D-Fructose (R02410, EC 3.2.1.26). Catalysed by beta-fructofuranosidase: CEQ48_05060.
* Melibiose => D-Galactose + D-Glucose. Melibiose + H2O <=> D-Galactose + D-Glucose (R01101, EC 3.2.1.22). Catalysed by alpha-galactosidase: CEQ48_10615.
* Stachyose => D-Galactose + Raffinose. Stachyose + H2O <=> Raffinose + D-Galactose (R03634, EC 3.2.1.22). Catalysed by alpha-galactosidase: CEQ48_10615.
* Stachyose => D-Gal alpha 1->6D-Gal alpha 1->6D-Glucose. Stachyose + H2O <=> D-Gal alpha 1->6D-Gal alpha 1->6D-Glucose + D-Fructose (R03635, EC 3.2.1.26). Catalysed by beta-fructofuranosidase: CEQ48_05060.
* D-Gal alpha 1->6D-Gal alpha 1->6D-Glucose => Melibiose + D-Galactose. D-Gal alpha 1->6D-Gal alpha 1->6D-Glucose + H2O <=> D-Galactose + Melibiose (R05549, EC 3.2.1.22). Catalysed by alpha-galactosidase: CEQ48_10615.
* D-Glucose 1-phosphate <=> UDP-glucose. UTP + D-Glucose 1-phosphate <=> Diphosphate + UDP-glucose (R00289, EC 2.7.7.9). Catalysed by UTP--glucose-1-phosphate uridylyltransferase: galU (CEQ48_16975).
* D-Glucose 1-phosphate <=> alpha-D-Glucose 6-phosphate (R00959, EC 5.4.2.2). Catalysed by phosphoglucomutase: CEQ48_08490.
* 3-beta-D-Galactosyl-sn-glycerol <=> Glycerol + D-Galactose. 3-beta-D-Galactosyl-sn-glycerol + H2O <=> D-Galactose + Glycerol (R01104, EC 3.2.1.22). Catalysed by alpha-galactosidase: CEQ48_10615.
* Epimelibiose <=> D-Mannose + D-Galactose. Epimelibiose + H2O <=> D-Mannose + D-Galactose (R01329, EC 3.2.1.22). Catalysed by alpha-galactosidase: CEQ48_10615.
* Melibiitol <=> D-Sorbitol + D-Galactose. Melibiitol + H2O <=> D-Sorbitol + D-Galactose (R02926, EC 3.2.1.22). Catalysed by alpha-galactosidase: CEQ48_10615.
* N-Acetyl-D-galactosamine => N-Acetyl-D-galactosamine 6-phosphate. N-Acetyl-D-galactosamine + Protein N(pi)-phospho-L-histidine <=> N-Acetyl-D-galactosamine 6-phosphate + Protein histidine (R08366, EC 2.7.1.-). Catalysed by N-acetylgalactosamine PTS system EIIB component: CEQ48_13405; N-acetylgalactosamine PTS system EIID component: CEQ48_13395.
* N-Acetyl-D-galactosamine 6-phosphate => D-Galactosamine 6-phosphate. N-Acetyl-D-galactosamine 6-phosphate + H2O <=> D-Galactosamine 6-phosphate + Acetate (R05168, EC 3.5.1.-). Catalysed by N-acetylgalactosamine-6-phosphate deacetylase: nagA (CEQ48_13385).
* D-Galactosamine 6-phosphate => D-Tagatose 6-phosphate. D-Galactosamine 6-phosphate + H2O <=> D-Tagatose 6-phosphate + Ammonia (R08365, EC 3.5.99.-). Catalysed by D-galactosamine 6-phosphate deaminase/isomerase: CEQ48_13410.

Modules complete in this genome:
* Galactose degradation, Leloir pathway, galactose => alpha-D-glucose-1P (M00632)
* UDP-Gal biosynthesis, Gal => UDP-Gal (M00554)
